Chorismate biosynthesis in Fusarium globosum

Class: Metabolic intermediate biosynthesis. Proteins placed by automatic annotation (unreviewed entries).

Sub-pathway: chorismate from D-erythrose 4-phosphate and phosphoenolpyruvate
Step 1 of 7: 3-deoxy-7-phosphoheptulonate synthase (EC 2.5.1.54). Genes: FGLOB1_4195 (A0A8H5YIX2), FGLOB1_1634 (A0A8H5YUE4)
  D-erythrose 4-phosphate + phosphoenolpyruvate + H2O = 7-phospho-2-dehydro-3-deoxy-D-arabino-heptonate + phosphate [RHEA:14717]
Step 6 of 7: 3-phosphoshikimate 1-carboxyvinyltransferase (EC 2.5.1.19); 3-dehydroquinate synthase (EC 4.2.3.4); 3-dehydroquinate dehydratase (EC 4.2.1.10); shikimate dehydrogenase (NADP(+)) (EC 1.1.1.25); shikimate kinase (EC 2.7.1.71). Genes: FGLOB1_12788 (A0A8H6CZ55)
  3-phosphoshikimate + phosphoenolpyruvate = 5-O-(1-carboxyvinyl)-3-phosphoshikimate + phosphate [RHEA:21256]
  7-phospho-2-dehydro-3-deoxy-D-arabino-heptonate = 3-dehydroquinate + phosphate [RHEA:21968]
  3-dehydroquinate = 3-dehydroshikimate + H2O [RHEA:21096]
  shikimate + NADP(+) = 3-dehydroshikimate + NADPH + H(+) [RHEA:17737]
  shikimate + ATP = 3-phosphoshikimate + ADP + H(+) [RHEA:13121]
Step 7 of 7: chorismate synthase (EC 4.2.3.5). Genes: FGLOB1_1001 (A0A8H6DJA9)
  5-O-(1-carboxyvinyl)-3-phosphoshikimate = chorismate + phosphate [RHEA:21020]

Not placed at a step:
Other members. Genes: FGLOB1_8511 (A0A8H5Y2W5)
